Organism: Pelotomaculum schinkii. Proteins placed by automatic annotation (unreviewed entries).

Sub-pathway: phenylpyruvate from prephenate
Step 1 of 1: prephenate dehydratase (EC 4.2.1.51); chorismate mutase (EC 5.4.99.5). Genes: pheA (Psch_03416, A0A4Y7R6T1)
  prephenate + H(+) = 3-phenylpyruvate + CO2 + H2O [RHEA:21648]
  chorismate = prephenate [RHEA:13897]

Pathway: L-phenylalanine biosynthesis (amino-acid biosynthesis) in Pelotomaculum schinkii.
